# Thiamine metabolism - Nautilia sp. PV-1
KEGG pathway nap00730
Organism: Nautilia sp. PV-1 (Prokaryotes > Bacteria > Campylobacterota > Nautilia)
Genes are placed on KEGG's reference pathway by orthology. The organism may not use every step.
Class: Metabolism > Metabolism of cofactors and vitamins

[Thiamine biosynthesis, archaea, AIR (+ NAD+) => TMP/TPP (module M00896, partly present)]
1) Glycine + NAD+ => ADP-5-ethyl-4-methylthiazole-2-carboxylate. Reaction R12026. No gene is listed for this step.
2) ADP-5-ethyl-4-methylthiazole-2-carboxylate => 2-(2-Carboxy-4-methylthiazol-5-yl)ethyl phosphate. Reaction R10711. No gene is listed for this step.
3) New starting compound: Aminoimidazole ribotide => 4-Amino-2-methyl-5-(phosphooxymethyl)pyrimidine. Aminoimidazole ribotide + S-Adenosyl-L-methionine <=> 4-Amino-2-methyl-5-(phosphooxymethyl)pyrimidine + 5'-Deoxyadenosine + L-Methionine + Formate + CO (R03472, EC 4.1.99.17). Catalysed by phosphomethylpyrimidine synthase: C3L23_01775.
4) 4-Amino-2-methyl-5-(phosphooxymethyl)pyrimidine => 4-Amino-5-hydroxymethyl-2-methylpyrimidine diphosphate. Reaction R04509. No gene is listed for this step.
5) 4-Amino-5-hydroxymethyl-2-methylpyrimidine diphosphate + 2-(2-Carboxy-4-methylthiazol-5-yl)ethyl phosphate => Thiamin monophosphate. 4-Amino-5-hydroxymethyl-2-methylpyrimidine diphosphate + 2-(2-Carboxy-4-methylthiazol-5-yl)ethyl phosphate <=> Thiamin monophosphate + Diphosphate + CO2 (R10712, EC 2.5.1.3). Catalysed by thiamine-phosphate pyrophosphorylase: C3L23_00265.
6) Thiamin monophosphate => Thiamin diphosphate. ATP + Thiamin monophosphate <=> ADP + Thiamin diphosphate (R00617, EC 2.7.4.16). Catalysed by thiamine-monophosphate kinase: C3L23_05730.

[Further reactions]
* 1-Deoxy-D-xylulose 5-phosphate + Iminoglycine + Thiocarboxy-[sulfur-carrier protein] => 2-[(2R,5Z)-2-Carboxy-4-methylthiazol-5(2H)-ylidene]ethyl phosphate. 1-Deoxy-D-xylulose 5-phosphate + Iminoglycine + Thiocarboxy-[sulfur-carrier protein] <=> 2-[(2R,5Z)-2-Carboxy-4-methylthiazol-5(2H)-ylidene]ethyl phosphate + Sulfur-carrier protein + 2 H2O (R10247, EC 2.8.1.10). Catalysed by thiazole synthase: C3L23_00425.
* 4-Amino-5-hydroxymethyl-2-methylpyrimidine diphosphate + 4-Methyl-5-(2-phosphooxyethyl)thiazole => Thiamin monophosphate. 4-Amino-5-hydroxymethyl-2-methylpyrimidine diphosphate + 4-Methyl-5-(2-phosphooxyethyl)thiazole <=> Diphosphate + Thiamin monophosphate (R03223, EC 2.5.1.3). Catalysed by thiamine-phosphate pyrophosphorylase: C3L23_00265.
* Thiamin diphosphate => Thiamin triphosphate. Thiamin diphosphate + ADP <=> Thiamin triphosphate + AMP (R11319, EC 2.7.4.3). Catalysed by adenylate kinase: C3L23_05340.
* D-Glyceraldehyde 3-phosphate + Pyruvate => 1-Deoxy-D-xylulose 5-phosphate. Pyruvate + D-Glyceraldehyde 3-phosphate <=> 1-Deoxy-D-xylulose 5-phosphate + CO2 (R05636, EC 2.2.1.7). Catalysed by 1-deoxy-D-xylulose-5-phosphate synthase: C3L23_05620.
* [Enzyme]-cysteine + L-Cysteine => [Enzyme]-S-sulfanylcysteine. [Enzyme]-cysteine + L-Cysteine <=> [Enzyme]-S-sulfanylcysteine + L-Alanine (R07460, EC 2.8.1.7). Catalysed by cysteine desulfurase: C3L23_04195.
